MapMan bin: Protein translocation > endoplasmic reticulum > co-translational insertion system > Sec61 subcomplex > subunit alpha
Species: Zea mays
Database: MapMan bin assignment (MapMan store resource 537)
Identifier: 23.3.1.3.1
Parent bin: Protein translocation > endoplasmic reticulum > co-translational insertion system > Sec61 subcomplex

Genes assigned to this bin (3):
- LOC100276798 (SecY protein transport family protein)
- LOC100217058 (SecY protein transport family protein)
- LOC100280289 (uncharacterized LOC100280289)
